EMBL GEMs Kushneria avicenniae DSM 23439: Transport, Outer Membrane
Organism: Kushneria avicenniae DSM 23439
25 reactions and 13 genes.
The model file names no subsystems; reactions are grouped by the subsystem or pathway that their identifiers have in BiGG, VMH, KEGG or MetaCyc, so a group may be only a fragment of its pathway.

1. 4-Hydroxybenzoate transport (extracellular)
   4-Hydroxybenzoate [extracellular space] <=> 4-Hydroxybenzoate [periplasm]
   Genes: WP_090129706.1

2. Adenosine transport via diffusion (extracellular to periplasm)
   Adenosine [extracellular space] <=> Adenosine [periplasm]
   Genes: WP_090130805.1

3. Arsenate transporter (extracellular to periplasm)
   Arsenate [extracellular space] <=> Arsenate [periplasm]
   Genes: WP_090129706.1

4. Benzoate transport via diffusion (extracellular to periplasm)
   Benzoate [extracellular space] <=> Benzoate [periplasm]
   Genes: WP_090129706.1

5. CHOLS LPAREN ex RPAREN
   Choline sulfate [extracellular space] <=> Choline sulfate [periplasm]
   Genes: WP_090130049.1

6. Chloramphenicol transport via TolC system
   Chloramphenicol [periplasm] + H+ [periplasm] => H+ [cytosol] + Chloramphenicol [extracellular space]
   Genes: WP_090129683.1 and WP_090130732.1 and WP_090131466.1

7. Deoxyadenosine transport via diffusion (extracellular to periplasm)
   Deoxyadenosine [extracellular space] <=> Deoxyadenosine [periplasm]
   Genes: WP_090130805.1

8. Deoxycytidine transport via diffusion (extracellular to periplasm)
   Deoxycytidine [extracellular space] <=> Deoxycytidine [periplasm]
   Genes: WP_090130805.1

9. Fatty acid (dodecanoate) transport via facilitated irreversible diffusion (extracellular to periplasm)
   Dodecanoate (n-C12:0) [extracellular space] => Dodecanoate (n-C12:0) [periplasm]

10. Doxorubicin transport via TolC system
   Doxorubicin [periplasm] + H+ [periplasm] => H+ [cytosol] + Doxorubicin [extracellular space]
   Genes: WP_090129683.1 and WP_090130732.1 and WP_090131466.1

11. Deoxyuridine transport via diffusion (extracellular to periplasm)
   Deoxyuridine [extracellular space] <=> Deoxyuridine [periplasm]
   Genes: WP_090130805.1

12. Fusidic acid transport via TolC system
   Fusidic acid [periplasm] + H+ [periplasm] => H+ [cytosol] + Fusidic acid [extracellular space]
   Genes: WP_090129683.1 and WP_090130732.1 and WP_090131466.1

13. Guanine transport via diffusion (extracellular to periplasm)
   Guanine [extracellular space] <=> Guanine [periplasm]
   Genes: WP_090129706.1 or WP_090130805.1

14. 4-hydroxyphenylacetate transport via diffusion (extracellular to periplasm)
   4-Hydroxyphenylacetate [extracellular space] <=> 4-Hydroxyphenylacetate [periplasm]
   Genes: WP_090131585.1 or WP_090135632.1

15. Inosine transport via diffusion (extracellular to periplasm)
   Inosine [extracellular space] <=> Inosine [periplasm]
   Genes: WP_090130805.1

16. Minocycline transport via TolC system
   H+ [periplasm] + Minocycline [periplasm] => H+ [cytosol] + Minocycline [extracellular space]
   Genes: WP_090129683.1 and WP_090130732.1 and WP_090131466.1

17. Oxalate:Formate antiporter (extracellular to periplasm)
   Oxalate [extracellular space] <=> Oxalate [periplasm]
   Genes: WP_090129706.1

18. Salmochelin S4 Fe III transport via ton system extracellular
   H+ [periplasm] + Salmochelin-S4-Fe-III [extracellular space] => H+ [cytosol] + Salmochelin-S4-Fe-III [periplasm]
   Genes: (WP_090129812.1 and WP_090129814.1 and WP_090130077.1 and WP_090134256.1) or (WP_090129812.1 and WP_090129814.1 and WP_090130077.1 and WP_090135807.1)

19. Toluene  outer membrane porin transport
   Toluene [extracellular space] <=> Toluene [periplasm]
   Genes: WP_090129706.1

20. Tetracycline transport via TolC system
   H+ [periplasm] + Tetracycline [periplasm] => H+ [cytosol] + Tetracycline [extracellular space]
   Genes: WP_090129683.1 and WP_090130732.1 and WP_090131466.1

21. Uridine transport via diffusion (extracellular to periplasm)
   Uridine [extracellular space] <=> Uridine [periplasm]
   Genes: WP_090130805.1

22. Novobiocin transport via diffusion (extracellular to periplasm)
   Novobiocin [extracellular space] <=> Novobiocin [periplasm]
   Genes: none (spontaneous)

23. Novobiocin transport via TolC system
   H+ [periplasm] + Novobiocin [periplasm] => H+ [cytosol] + Novobiocin [extracellular space]
   Genes: WP_090129683.1 and WP_090130732.1 and WP_090131466.1

24. Rifampin transport via diffusion (extracellular to periplasm)
   Rifampin [extracellular space] <=> Rifampin [periplasm]
   Genes: none (spontaneous)

25. Rifampin transport via TolC system
   H+ [periplasm] + Rifampin [periplasm] => H+ [cytosol] + Rifampin [extracellular space]
   Genes: WP_090129683.1 and WP_090130732.1 and WP_090131466.1

Genes: WP_090129706.1, WP_090130805.1, WP_090130049.1, WP_090129683.1, WP_090130732.1, WP_090131466.1, WP_090131585.1, WP_090135632.1, WP_090129812.1, WP_090129814.1, WP_090130077.1, WP_090134256.1, WP_090135807.1